Organism: Hyphomonas atlantica. Proteins placed by automatic annotation (unreviewed entries).

Sub-pathway: biotin from 7,8-diaminononanoate
Step 2 of 2: biotin synthase (EC 2.8.1.6). Genes: bioB (HY36_01185, A0A059EBW7)
  (4R,5S)-dethiobiotin + (sulfur carrier)-SH + 2 reduced [2Fe-2S]-[ferredoxin] + 2 S-adenosyl-L-methionine = (sulfur carrier)-H + biotin + 2 5'-deoxyadenosine + 2 L-methionine + 2 oxidized [2Fe-2S]-[ferredoxin] [RHEA:22060]

Pathway: biotin biosynthesis (cofactor biosynthesis) in Hyphomonas atlantica.
